Multi-process regulation > retrograde signalling > chloroplast-to-nucleus signalling factor *(GUN1)
Solanum tuberosum, MapMan bin assignment (Mercator4 v7, UniTato)

Identifier: 27.15.1
Parent bin: Multi-process regulation > retrograde signalling

Genes assigned to this bin (1):
- Soltu.DM.06G000230
